Organism: Pseudonocardia autotrophica. Proteins placed by automatic annotation (unreviewed entries).

Sub-pathway: ppGpp from GTP
Step 1 of 2: GTP diphosphokinase (EC 2.7.6.5). Genes: relA (BG845_01759, A0A1Y2N3H1)
  GTP + ATP = guanosine 3'-diphosphate 5'-triphosphate + AMP [RHEA:22088]

Pathway: ppGpp biosynthesis (purine metabolism) in Pseudonocardia autotrophica.
